Glycolysis / Gluconeogenesis in Caldilinea aerophila DSM 14535 NBRC 104270
Subsystem of EMBL GEMs Caldilinea aerophila DSM 14535 NBRC 104270, a genome-scale metabolic model of Caldilinea aerophila DSM 14535 NBRC 104270. It holds 24 reactions and 46 genes.
The model file names no subsystems; reactions are grouped by the subsystem or pathway that their identifiers have in BiGG, VMH, KEGG or MetaCyc, so a group may be only a fragment of its pathway.

reaction | equation | compartment | EC | gene rule | PMID
ALCD2y: Alcohol dehydrogenase (ethanol, NADP) | Ethanol + NADP+ ⇌ Acetaldehyde + H+ + NADPH | cytosol | 1.1.1.1, 1.1.1.184, 1.1.1.2 | WP_014433069.1 or WP_014434993.1 | -
ENO: Enolase | D-Glycerate 2-phosphate ⇌ H2O + Phosphoenolpyruvate | cytosol | 4.2.1.11 | WP_014431427.1 | -
PYK: Pyruvate kinase | ADP + H+ + Phosphoenolpyruvate → ATP + Pyruvate | cytosol | 2.7.1.40 | WP_014431571.1 or WP_044276164.1 or WP_052317602.1 | -
LDH_L: L-lactate dehydrogenase | L-Lactate + NAD+ ⇌ H+ + NADH + Pyruvate | cytosol | 1.1.1.27 | WP_083857625.1 | -
PDH: Pyruvate dehydrogenase | CoA + NAD+ + Pyruvate → Acetyl-CoA + CO2 + NADH | cytosol | 2.3.1.12 | (WP_014431465.1 and WP_014433196.1 and WP_014435094.1) or (WP_014434212.1 and WP_014434213.1 and WP_014434752.1 and WP_014435094.1) | -
POR_syn: Pyruvate-ferredoxin oxidoreductase | CoA + Pyruvate + 2 Oxidized ferredoxin → Acetyl-CoA + CO2 + H+ + 2 Reduced ferredoxin | cytosol | 1.2.7.1, 1.2.7.11 | WP_014434954.1 | -
PPS: Phosphoenolpyruvate synthase | ATP + H2O + Pyruvate → AMP + 2 H+ + Phosphoenolpyruvate + Phosphate | cytosol | 2.7.9.2 | WP_014432504.1 | -
GCCc: Glycine-cleavage complex | NAD+ + Dihydrolipolprotein → H+ + NADH + Lipoylprotein | cytosol | 1.8.1.4 | WP_014435094.1 | -
PEPCK_re: PEPCK re | GTP + Oxaloacetate → CO2 + GDP + Phosphoenolpyruvate | cytosol | 4.1.1.32 | WP_014431901.1 or WP_014433377.1 | -
PGM: Phosphoglycerate mutase | D-Glycerate 2-phosphate ⇌ 3-Phospho-D-glycerate | cytosol | 5.4.2.12 | WP_014431287.1 or WP_014431978.1 or WP_014432966.1 or WP_014433776.1 or WP_014434013.1 | -
PGK: Phosphoglycerate kinase | 3-Phospho-D-glycerate + ATP ⇌ 3-Phospho-D-glyceroyl phosphate + ADP | cytosol | 2.7.2.3 | WP_014431650.1 | -
GAPD: Glyceraldehyde-3-phosphate dehydrogenase | Glyceraldehyde 3-phosphate + NAD+ + Phosphate ⇌ 3-Phospho-D-glyceroyl phosphate + H+ + NADH | cytosol | 1.2.1.59 | WP_014431649.1 | -
FBA: Fructose-bisphosphate aldolase | D-Fructose 1,6-bisphosphate ⇌ Dihydroxyacetone phosphate + Glyceraldehyde 3-phosphate | cytosol | 4.1.2.13 | WP_014432642.1 | -
TPI: Triose-phosphate isomerase | Dihydroxyacetone phosphate ⇌ Glyceraldehyde 3-phosphate | cytosol | 5.3.1.1 | WP_014431650.1 or WP_044276108.1 | -
FBP: Fructose-bisphosphatase | D-Fructose 1,6-bisphosphate + H2O → D-Fructose 6-phosphate + Phosphate | cytosol | 3.1.3.11 | WP_014432927.1 or WP_014434310.1 | -
PFK: Phosphofructokinase | ATP + D-Fructose 6-phosphate → ADP + D-Fructose 1,6-bisphosphate + H+ | cytosol | 2.7.1.11 | WP_014434451.1 or WP_044276619.1 or WP_044276688.1 or (WP_014435201.1 and WP_044276619.1) | -
PGI: Glucose-6-phosphate isomerase | D-Glucose 6-phosphate ⇌ D-Fructose 6-phosphate | cytosol | 5.3.1.9 | WP_014435059.1 | -
G6PP: Glucose-6-phosphate phosphatase | D-Glucose 6-phosphate + H2O → D-Glucose + Phosphate | cytosol | 3.1.3.9 | WP_014431917.1 or WP_083857623.1 | -
HEX1: Hexokinase (D-glucose:ATP) | ATP + D-Glucose → ADP + D-Glucose 6-phosphate + H+ | cytosol | 2.7.1.2 | WP_014431772.1 or WP_014434240.1 or WP_014434862.1 or WP_083857372.1 | -
GLBRAN2: 1,4-alpha-glucan branching enzyme (glycogen -> bglycogen) | Glycogen → Branching glycogen | cytosol | 2.4.1.18 | WP_044276454.1 or WP_083857715.1 or WP_083857757.1 | -
GLCP2: Glycogen phosphorylase | Branching glycogen + Phosphate → D-Glucose 1-phosphate | cytosol | 2.4.1.1 | WP_014433348.1 | -
GLGC: Glucose-1-phosphate adenylyltransferase | ATP + D-Glucose 1-phosphate + H+ → ADPglucose + Diphosphate | cytosol | 2.7.7.27 | WP_044276327.1 | -
GLCS1: Glycogen synthase (ADPGlc) | ADPglucose → ADP + Glycogen + H+ | cytosol | 2.4.1.21 | WP_044276598.1 or WP_052317470.1 | -
GLCP: Glycogen phosphorylase | Glycogen + Phosphate → D-Glucose 1-phosphate | cytosol | - | WP_014433348.1 or WP_083857757.1 | -